MapMan bin: Cell cycle organisation > germline development > embryogenesis > regulatory factor (GEX1)
Species: Oropetium thomaeum
Database: MapMan bin assignment (PLAZA 5.0)
Identifier: 13.7.4.1
Parent bin: Cell cycle organisation > germline development > embryogenesis

Genes assigned to this bin (2):
- Ot_Chr2_gn33043
- Ot_Chr7_g10275
